A KEGG organism pathway
Organism: Aquirhabdus parva (Prokaryotes > Bacteria > other Gammaproteobacteria > Aquirhabdus)
Projected from a reference pathway through KEGG orthologs, so not all of it need apply to this organism.

Reaction sequence 1 (genes listed for only part of it)
1) Palmitoyl-CoA => trans-Hexadec-2-enoyl-CoA. Palmitoyl-CoA + FAD <=> trans-Hexadec-2-enoyl-CoA + FADH2 (R01279, EC 1.3.8.7, 1.3.8.8, 1.3.99.-). Catalysed by acyl-CoA dehydrogenase: HYN46_04640, HYN46_06085, HYN46_10795; long-chain-acyl-CoA dehydrogenase: HYN46_10370, HYN46_07345, HYN46_05955; acyl-CoA dehydrogenase: HYN46_09980.
2) trans-Hexadec-2-enoyl-CoA <=> (S)-3-Hydroxyhexadecanoyl-CoA. (S)-3-Hydroxyhexadecanoyl-CoA <=> trans-Hexadec-2-enoyl-CoA + H2O (R04738, EC 4.2.1.17). Catalysed by 3-hydroxyacyl-CoA dehydrogenase / enoyl-CoA hydratase / 3-hydroxybutyryl-CoA epimerase: HYN46_08670; 3-hydroxyacyl-CoA dehydrogenase / enoyl-CoA hydratase / 3-hydroxybutyryl-CoA epimerase / enoyl-CoA isomerase: HYN46_16435.
3) (S)-3-Hydroxyhexadecanoyl-CoA <=> 3-Oxopalmitoyl-CoA. (S)-3-Hydroxyhexadecanoyl-CoA + NAD+ <=> 3-Oxopalmitoyl-CoA + NADH + H+ (R04737, EC 1.1.1.35). Catalysed by 3-hydroxyacyl-CoA dehydrogenase / enoyl-CoA hydratase / 3-hydroxybutyryl-CoA epimerase: HYN46_08670; 3-hydroxyacyl-CoA dehydrogenase / enoyl-CoA hydratase / 3-hydroxybutyryl-CoA epimerase / enoyl-CoA isomerase: HYN46_16435.
4) 3-Oxopalmitoyl-CoA <=> Tetradecanoyl-CoA + Acetyl-CoA. Tetradecanoyl-CoA + Acetyl-CoA <=> CoA + 3-Oxopalmitoyl-CoA (R03991, EC 2.3.1.16). Catalysed by acetyl-CoA acyltransferase: HYN46_15565, HYN46_16430.
5) Tetradecanoyl-CoA => trans-Tetradec-2-enoyl-CoA. Tetradecanoyl-CoA + FAD <=> trans-Tetradec-2-enoyl-CoA + FADH2 (R03990, EC 1.3.8.7, 1.3.8.8, 1.3.99.-). Catalysed by acyl-CoA dehydrogenase: HYN46_04640, HYN46_06085, HYN46_10795; long-chain-acyl-CoA dehydrogenase: HYN46_10370, HYN46_07345, HYN46_05955; acyl-CoA dehydrogenase: HYN46_09980.
6) trans-Tetradec-2-enoyl-CoA <=> (S)-3-Hydroxytetradecanoyl-CoA. (S)-3-Hydroxytetradecanoyl-CoA <=> trans-Tetradec-2-enoyl-CoA + H2O (R04740, EC 4.2.1.17). Catalysed by 3-hydroxyacyl-CoA dehydrogenase / enoyl-CoA hydratase / 3-hydroxybutyryl-CoA epimerase: HYN46_08670; 3-hydroxyacyl-CoA dehydrogenase / enoyl-CoA hydratase / 3-hydroxybutyryl-CoA epimerase / enoyl-CoA isomerase: HYN46_16435.
7) (S)-3-Hydroxytetradecanoyl-CoA <=> 3-Oxotetradecanoyl-CoA. (S)-3-Hydroxytetradecanoyl-CoA + NAD+ <=> 3-Oxotetradecanoyl-CoA + NADH (R04739, EC 1.1.1.35). Catalysed by 3-hydroxyacyl-CoA dehydrogenase / enoyl-CoA hydratase / 3-hydroxybutyryl-CoA epimerase: HYN46_08670; 3-hydroxyacyl-CoA dehydrogenase / enoyl-CoA hydratase / 3-hydroxybutyryl-CoA epimerase / enoyl-CoA isomerase: HYN46_16435.
8) 3-Oxotetradecanoyl-CoA <=> Lauroyl-CoA + Acetyl-CoA. Lauroyl-CoA + Acetyl-CoA <=> CoA + 3-Oxotetradecanoyl-CoA (R03858, EC 2.3.1.16). Catalysed by acetyl-CoA acyltransferase: HYN46_15565, HYN46_16430.
9) Lauroyl-CoA => 2-trans-Dodecenoyl-CoA. Lauroyl-CoA + FAD <=> 2-trans-Dodecenoyl-CoA + FADH2 (R03857, EC 1.3.8.7, 1.3.8.8, 1.3.99.-). Catalysed by acyl-CoA dehydrogenase: HYN46_04640, HYN46_06085, HYN46_10795; long-chain-acyl-CoA dehydrogenase: HYN46_10370, HYN46_07345, HYN46_05955; acyl-CoA dehydrogenase: HYN46_09980.
10) 2-trans-Dodecenoyl-CoA <=> (S)-3-Hydroxydodecanoyl-CoA. (S)-3-Hydroxydodecanoyl-CoA <=> 2-trans-Dodecenoyl-CoA + H2O (R04170, EC 4.2.1.17). Catalysed by 3-hydroxyacyl-CoA dehydrogenase / enoyl-CoA hydratase / 3-hydroxybutyryl-CoA epimerase: HYN46_08670; 3-hydroxyacyl-CoA dehydrogenase / enoyl-CoA hydratase / 3-hydroxybutyryl-CoA epimerase / enoyl-CoA isomerase: HYN46_16435.
11) (S)-3-Hydroxydodecanoyl-CoA <=> 3-Oxododecanoyl-CoA. (S)-3-Hydroxydodecanoyl-CoA + NAD+ <=> 3-Oxododecanoyl-CoA + NADH + H+ (R04741, EC 1.1.1.35). Catalysed by 3-hydroxyacyl-CoA dehydrogenase / enoyl-CoA hydratase / 3-hydroxybutyryl-CoA epimerase: HYN46_08670; 3-hydroxyacyl-CoA dehydrogenase / enoyl-CoA hydratase / 3-hydroxybutyryl-CoA epimerase / enoyl-CoA isomerase: HYN46_16435.
12) 3-Oxododecanoyl-CoA <=> Decanoyl-CoA + Acetyl-CoA. Decanoyl-CoA + Acetyl-CoA <=> CoA + 3-Oxododecanoyl-CoA (R04742, EC 2.3.1.16). Catalysed by acetyl-CoA acyltransferase: HYN46_15565, HYN46_16430.
13) Decanoyl-CoA => trans-Dec-2-enoyl-CoA. Decanoyl-CoA + FAD <=> trans-Dec-2-enoyl-CoA + FADH2 (R04754, EC 1.3.8.7, 1.3.8.8, 1.3.99.-). Catalysed by acyl-CoA dehydrogenase: HYN46_04640, HYN46_06085, HYN46_10795; long-chain-acyl-CoA dehydrogenase: HYN46_10370, HYN46_07345, HYN46_05955; acyl-CoA dehydrogenase: HYN46_09980.
14) trans-Dec-2-enoyl-CoA <=> (S)-Hydroxydecanoyl-CoA. (S)-Hydroxydecanoyl-CoA <=> trans-Dec-2-enoyl-CoA + H2O (R04744, EC 4.2.1.17). Catalysed by 3-hydroxyacyl-CoA dehydrogenase / enoyl-CoA hydratase / 3-hydroxybutyryl-CoA epimerase: HYN46_08670; 3-hydroxyacyl-CoA dehydrogenase / enoyl-CoA hydratase / 3-hydroxybutyryl-CoA epimerase / enoyl-CoA isomerase: HYN46_16435.
15) (S)-Hydroxydecanoyl-CoA <=> 3-Oxodecanoyl-CoA. Reaction R04743. No gene is listed for this step.
16) 3-Oxodecanoyl-CoA <=> Octanoyl-CoA + Acetyl-CoA. Octanoyl-CoA + Acetyl-CoA <=> CoA + 3-Oxodecanoyl-CoA (R03778, EC 2.3.1.16). Catalysed by acetyl-CoA acyltransferase: HYN46_15565, HYN46_16430.
17) Octanoyl-CoA => trans-Oct-2-enoyl-CoA. Octanoyl-CoA + FAD <=> trans-Oct-2-enoyl-CoA + FADH2 (R03777, EC 1.3.8.7, 1.3.8.8, 1.3.99.-). Catalysed by acyl-CoA dehydrogenase: HYN46_04640, HYN46_06085, HYN46_10795; long-chain-acyl-CoA dehydrogenase: HYN46_10370, HYN46_07345, HYN46_05955; acyl-CoA dehydrogenase: HYN46_09980.
18) trans-Oct-2-enoyl-CoA <=> (S)-3-Hydroxyoctanoyl-CoA. (S)-3-Hydroxyoctanoyl-CoA <=> trans-Oct-2-enoyl-CoA + H2O (R04746, EC 4.2.1.17). Catalysed by 3-hydroxyacyl-CoA dehydrogenase / enoyl-CoA hydratase / 3-hydroxybutyryl-CoA epimerase: HYN46_08670; 3-hydroxyacyl-CoA dehydrogenase / enoyl-CoA hydratase / 3-hydroxybutyryl-CoA epimerase / enoyl-CoA isomerase: HYN46_16435.
19) (S)-3-Hydroxyoctanoyl-CoA <=> 3-Oxooctanoyl-CoA. (S)-3-Hydroxyoctanoyl-CoA + NAD+ <=> 3-Oxooctanoyl-CoA + NADH + H+ (R04745, EC 1.1.1.35). Catalysed by 3-hydroxyacyl-CoA dehydrogenase / enoyl-CoA hydratase / 3-hydroxybutyryl-CoA epimerase: HYN46_08670; 3-hydroxyacyl-CoA dehydrogenase / enoyl-CoA hydratase / 3-hydroxybutyryl-CoA epimerase / enoyl-CoA isomerase: HYN46_16435.
20) 3-Oxooctanoyl-CoA <=> Hexanoyl-CoA + Acetyl-CoA. Hexanoyl-CoA + Acetyl-CoA <=> CoA + 3-Oxooctanoyl-CoA (R04747, EC 2.3.1.16). Catalysed by acetyl-CoA acyltransferase: HYN46_15565, HYN46_16430.
21) Hexanoyl-CoA => trans-Hex-2-enoyl-CoA. Hexanoyl-CoA + FAD <=> trans-Hex-2-enoyl-CoA + FADH2 (R04751, EC 1.3.8.7, 1.3.8.8, 1.3.99.-). Catalysed by acyl-CoA dehydrogenase: HYN46_04640, HYN46_06085, HYN46_10795; long-chain-acyl-CoA dehydrogenase: HYN46_10370, HYN46_07345, HYN46_05955; acyl-CoA dehydrogenase: HYN46_09980.
22) trans-Hex-2-enoyl-CoA <=> (S)-Hydroxyhexanoyl-CoA. (S)-Hydroxyhexanoyl-CoA <=> trans-Hex-2-enoyl-CoA + H2O (R04749, EC 4.2.1.17). Catalysed by 3-hydroxyacyl-CoA dehydrogenase / enoyl-CoA hydratase / 3-hydroxybutyryl-CoA epimerase: HYN46_08670; 3-hydroxyacyl-CoA dehydrogenase / enoyl-CoA hydratase / 3-hydroxybutyryl-CoA epimerase / enoyl-CoA isomerase: HYN46_16435.
23) (S)-Hydroxyhexanoyl-CoA <=> 3-Oxohexanoyl-CoA. (S)-Hydroxyhexanoyl-CoA + NAD+ <=> 3-Oxohexanoyl-CoA + NADH + H+ (R04748, EC 1.1.1.35). Catalysed by 3-hydroxyacyl-CoA dehydrogenase / enoyl-CoA hydratase / 3-hydroxybutyryl-CoA epimerase: HYN46_08670; 3-hydroxyacyl-CoA dehydrogenase / enoyl-CoA hydratase / 3-hydroxybutyryl-CoA epimerase / enoyl-CoA isomerase: HYN46_16435.
24) 3-Oxohexanoyl-CoA <=> Butanoyl-CoA + Acetyl-CoA. Acetyl-CoA + Butanoyl-CoA <=> CoA + 3-Oxohexanoyl-CoA (R01177, EC 2.3.1.16, 2.3.1.9). Catalysed by acetyl-CoA C-acetyltransferase: HYN46_13350, HYN46_01625, HYN46_08385, HYN46_08665; acetyl-CoA acyltransferase: HYN46_15565, HYN46_16430.
25) Butanoyl-CoA => Crotonoyl-CoA. Butanoyl-CoA + FAD <=> FADH2 + Crotonoyl-CoA (R01175, EC 1.3.8.7, 1.3.99.-). Catalysed by acyl-CoA dehydrogenase: HYN46_04640, HYN46_06085, HYN46_10795; acyl-CoA dehydrogenase: HYN46_09980.
26) Crotonoyl-CoA <=> (S)-3-Hydroxybutanoyl-CoA. (S)-3-Hydroxybutanoyl-CoA <=> Crotonoyl-CoA + H2O (R03026, EC 4.2.1.17). Catalysed by 3-hydroxyacyl-CoA dehydrogenase / enoyl-CoA hydratase / 3-hydroxybutyryl-CoA epimerase: HYN46_08670; 3-hydroxyacyl-CoA dehydrogenase / enoyl-CoA hydratase / 3-hydroxybutyryl-CoA epimerase / enoyl-CoA isomerase: HYN46_16435.
27) (S)-3-Hydroxybutanoyl-CoA <=> Acetoacetyl-CoA. (S)-3-Hydroxybutanoyl-CoA + NAD+ <=> Acetoacetyl-CoA + NADH + H+ (R01975, EC 1.1.1.35). Catalysed by 3-hydroxyacyl-CoA dehydrogenase / enoyl-CoA hydratase / 3-hydroxybutyryl-CoA epimerase: HYN46_08670; 3-hydroxyacyl-CoA dehydrogenase / enoyl-CoA hydratase / 3-hydroxybutyryl-CoA epimerase / enoyl-CoA isomerase: HYN46_16435.
28) Acetoacetyl-CoA <=> Acetyl-CoA. 2 Acetyl-CoA <=> CoA + Acetoacetyl-CoA (R00238, EC 2.3.1.16, 2.3.1.9). Catalysed by acetyl-CoA C-acetyltransferase: HYN46_13350, HYN46_01625, HYN46_08385, HYN46_08665; acetyl-CoA acyltransferase: HYN46_15565, HYN46_16430.

Further reactions
- Hexadecanoic acid <=> Palmitoyl-CoA. ATP + Hexadecanoic acid + CoA <=> AMP + Palmitoyl-CoA + Diphosphate (R01280, EC 6.2.1.3). Catalysed by long-chain-fatty-acid---CoA ligase: HYN46_06555, HYN46_16160, HYN46_02125.
- (S)-3-Hydroxybutanoyl-CoA <=> (R)-3-Hydroxybutanoyl-CoA (R03276, EC 5.1.2.3). Catalysed by 3-hydroxyacyl-CoA dehydrogenase / enoyl-CoA hydratase / 3-hydroxybutyryl-CoA epimerase: HYN46_08670; 3-hydroxyacyl-CoA dehydrogenase / enoyl-CoA hydratase / 3-hydroxybutyryl-CoA epimerase / enoyl-CoA isomerase: HYN46_16435.
- cis,cis-3,6-Dodecadienoyl-CoA <=> trans,cis-Lauro-2,6-dienoyl-CoA (R04756, EC 5.3.3.8). Catalysed by 3-hydroxyacyl-CoA dehydrogenase / enoyl-CoA hydratase / 3-hydroxybutyryl-CoA epimerase / enoyl-CoA isomerase: HYN46_16435.
- Primary alcohol <=> Aldehyde. Primary alcohol + NAD+ <=> Aldehyde + NADH + H+ (R00623, EC 1.1.1.1). Catalysed by S-(hydroxymethyl)glutathione dehydrogenase / alcohol dehydrogenase: HYN46_01555.
- Aldehyde <=> Fatty acid. Aldehyde + NAD+ + H2O <=> Fatty acid + NADH + H+ (R00631, EC 1.2.1.3). Catalysed by aldehyde dehydrogenase (NAD+): HYN46_09855.
- Fatty acid => omega-Hydroxy fatty acid. Fatty acid + Oxygen + 2 Reduced rubredoxin + 2 H+ <=> omega-Hydroxy fatty acid + 2 Oxidized rubredoxin + H2O (R01347, EC 1.14.15.3). Catalysed by alkane 1-monooxygenase: HYN46_04630, HYN46_14535, HYN46_15245.
- Oxidized rubredoxin => Reduced rubredoxin. 2 Reduced rubredoxin + NAD+ + H+ <=> 2 Oxidized rubredoxin + NADH (R02000, EC 1.18.1.1). Catalysed by rubredoxin---NAD+ reductase: HYN46_07845.
- Reduced rubredoxin + Alkane => Primary alcohol + Oxidized rubredoxin. Alkane + 2 Reduced rubredoxin + Oxygen + 2 H+ <=> 2 Oxidized rubredoxin + Primary alcohol + H2O (R02281, EC 1.14.15.3). Catalysed by alkane 1-monooxygenase: HYN46_04630, HYN46_14535, HYN46_15245.

The pathway described above: Fatty acid degradation - Aquirhabdus parva
KEGG pathway mbah00071
Class: Metabolism > Lipid metabolism

Modules complete in this genome
- beta-Oxidation, acyl-CoA synthesis (M00086)
- beta-Oxidation (M00087)
